Glycolysis in Methanocorpusculum labreanum Z

Genome GCF_000015765.1 (Euryarchaeota); 8 of 18 orthologous groups present.

- OxdD, Oxalate decarboxylase/archaeal phosphoglucose isomerase (COG2140; EC 5.3.1.9): MLAB_RS01885 (WP_011832737.1, 241 aa)
  alpha-D-glucose 6-phosphate = beta-D-fructose 6-phosphate
- RbsK, 6-phosphofructokinase, ribokinase family (COG0524; EC 2.7.1.11): MLAB_RS04915 (WP_245525956.1, 296 aa)
  beta-D-fructose 6-phosphate + ATP = beta-D-fructose 1,6-bisphosphate + ADP + H(+)
- FbaB, Fructose bisphosphate aldolase, class IA (COG1830; EC 4.1.2.13): MLAB_RS03160 (WP_011832975.1, 265 aa), MLAB_RS05990 (WP_011833507.1, 300 aa), MLAB_RS08740 (WP_011834018.1, 264 aa)
  beta-D-fructose 1,6-bisphosphate = D-glyceraldehyde 3-phosphate + dihydroxyacetone phosphate
- TpiA, Triosephosphate isomerase (COG0149; EC 5.3.1.1): MLAB_RS06185 (WP_011833544.1, 221 aa)
  D-glyceraldehyde 3-phosphate = dihydroxyacetone phosphate
- GapA, Glyceraldehyde-3-phosphate dehydrogenase (COG0057; EC 1.2.1.12): MLAB_RS09125 (WP_011834087.1, 341 aa)
  D-glyceraldehyde 3-phosphate + phosphate + NAD(+) = (2R)-3-phospho-glyceroyl phosphate + NADH + H(+)
- Pgk, 3-phosphoglycerate kinase (COG0126; EC 2.7.2.3): MLAB_RS06610 (WP_011833623.1, 405 aa)
  (2R)-3-phosphoglycerate + ATP = (2R)-3-phospho-glyceroyl phosphate + ADP
- ApgM, Phosphoglycerate mutase, BPG-independent, archaeal type (COG3635; EC 5.4.2.12): MLAB_RS03390 (WP_011833019.1, 406 aa), MLAB_RS04405 (WP_011833211.1, 387 aa)
  (2R)-2-phosphoglycerate = (2R)-3-phosphoglycerate
- Eno, Enolase (COG0148; EC 4.2.1.11): MLAB_RS06540 (WP_011833610.1, 399 aa)
  (2R)-2-phosphoglycerate = phosphoenolpyruvate + H2O
Not found in this genome: Glk (COG0837), Hxk (COG5026), Pgi (COG0166), PfkA (COG0205), Pfk2 (COG4809), Fba (COG0191), Fba1 (COG3588), GpmA (COG0588), GpmI (COG0696), PykF (COG0469)
